Organism: Nocardioides gansuensis. Proteins placed by automatic annotation (unreviewed entries).

Sub-pathway: menaquinol from 1,4-dihydroxy-2-naphthoate
Step 1 of 2: 1,4-dihydroxy-2-naphthoate polyprenyltransferase (EC 2.5.1.74). Genes: menA (DDE18_13775, A0A2T8F9X5)
  an all-trans-polyprenyl diphosphate + 1,4-dihydroxy-2-naphthoate + H(+) = a 2-demethylmenaquinol + CO2 + diphosphate [RHEA:26478]
Step 2 of 2: demethylmenaquinone methyltransferase (EC 2.1.1.163). Genes: menG (DDE18_13830, A0A2T8FA04)
  a 2-demethylmenaquinol + S-adenosyl-L-methionine = a menaquinol + S-adenosyl-L-homocysteine + H(+) [RHEA:42640]

Not placed at a step:
Member: o-succinylbenzoate synthase (EC 4.2.1.113). Genes: menC (DDE18_13790, A0A2T8F9V6)
  (1R,6R)-6-hydroxy-2-succinyl-cyclohexa-2,4-diene-1-carboxylate = 2-succinylbenzoate + H2O [RHEA:10196]
Member: 2-succinyl-5-enolpyruvyl-6-hydroxy-3-cyclohexene-1-carboxylic-acid synthase (EC 2.2.1.9). Genes: menD (DDE18_13795, A0A2T8F9Z4)
  isochorismate + 2-oxoglutarate + H(+) = 5-enolpyruvoyl-6-hydroxy-2-succinyl-cyclohex-3-ene-1-carboxylate + CO2 [RHEA:25593]
Member: 1,4-dihydroxy-2-naphthoyl-CoA synthase (EC 4.1.3.36). Genes: menB (DDE18_12710, A0A2T8F9H9)
  2-succinylbenzoyl-CoA + H(+) = 1,4-dihydroxy-2-naphthoyl-CoA + H2O [RHEA:26562]

Pathway: menaquinone biosynthesis (quinol/quinone metabolism) in Nocardioides gansuensis.
